# Homologous recombination - Ligilactobacillus animalis
KEGG pathway lani03440
Organism: Ligilactobacillus animalis (Prokaryotes > Bacteria > Bacilli > Ligilactobacillus)
The steps and any description are KEGG's general ones. This genome's genes are matched to them by orthology.
Only part of this genome's gene assignments is listed here.
Class: Genetic Information Processing > Replication and repair

Homologous recombination (HR) is essential for the accurate repair of DNA double-strand breaks (DSBs), potentially lethal lesions. HR takes place in the late S-G2 phase of the cell cycle and involves the generation of a single-stranded region of DNA, followed by strand invasion, formation of a Holliday junction, DNA synthesis using the intact strand as a template, branch migration and resolution. It is investigated that RecA/Rad51 family proteins play a central role. The breast cancer susceptibility protein Brca2 and the RecQ helicase BLM (Bloom syndrome mutated) are tumor suppressors that maintain genome integrity, at least in part, through HR.

## Genes
* dnaB (FAX13_00165): replicative DNA helicase [K02314; EC 5.6.2.3]
* polA (FAX13_06370): DNA polymerase I [K02335; EC 2.7.7.7]
* dnaE (FAX13_05445): DNA polymerase III subunit alpha [K02337; EC 2.7.7.7]
* dnaN (FAX13_00010): DNA polymerase III subunit beta [K02338; EC 2.7.7.7]
* holA (FAX13_04085): DNA polymerase III subunit delta [K02340; EC 2.7.7.7]
* holB (FAX13_07025): DNA polymerase III subunit delta' [K02341; EC 2.7.7.7]
* dnaX (FAX13_07055): DNA polymerase III subunit gamma/tau [K02343; EC 2.7.7.7]
* ssb (FAX13_00045): single-strand DNA-binding protein [K03111]
* topB (FAX13_08070): DNA topoisomerase III [K03169; EC 5.6.2.1]
* ruvA (FAX13_03095): holliday junction DNA helicase RuvA [K03550]
* ruvB (FAX13_03100): holliday junction DNA helicase RuvB [K03551; EC 5.6.2.4]
* recA (FAX13_06615): recombination protein RecA [K03553]
* recX (FAX13_02355): regulatory protein [K03565]
* FAX13_03980: ATP-dependent RecD-like DNA helicase [K03581; EC 3.1.11.5]
* recO (FAX13_05495): DNA repair protein RecO (recombination protein O) [K03584]
* recF (FAX13_00020): DNA replication and repair protein RecF [K03629]
* recN (FAX13_04755): DNA repair protein RecN (Recombination protein N) [K03631]
* pcrA (FAX13_07450): DNA helicase PcrA [K03657; EC 5.6.2.4]
* recU (FAX13_05260): recombination protein U [K03700]
* FAX13_06135: PolC-type DNA polymerase III [K03763; EC 2.7.7.7]
* priA (FAX13_04475): primosomal protein N' (replication factor Y) (superfamily II helicase) [K04066; EC 5.6.2.4]
* recR (FAX13_07045): recombination protein RecR [K06187]
* recJ (FAX13_04345): single-stranded-DNA-specific exonuclease [K07462; EC 3.1.-.-]
* dnaI (FAX13_06345): primosomal protein DnaI [K11144]
* addA (FAX13_02185): ATP-dependent helicase/nuclease subunit A [K16898; EC 5.6.2.4, 3.1.-.-]
* FAX13_02180: ATP-dependent helicase [K16899; EC 5.6.2.4, 3.1.-.-]
